One subsystem of Path2Models BMID000000141787, a genome-scale metabolic model of Psychrobacter sp. (strain PRwf-1): 4 reactions and 8 genes.
The model assigns no subsystems; reactions are grouped by the KEGG pathway of their KEGG reaction, so a group may be only a fragment of its pathway. Arrows are two-way because the pipeline did not curate directions.

1. (R)-3-Hydroxybutanoate:NAD+ oxidoreductase, EC 1.1.1.30
   (R)-3-hydroxybutanoate + NAD(+) <-> H(+) + NADH(2-) + acetoacetate  (intracellular)
   Genes: PsycPRwf_1704 or MetaCyc_GHZF_1737_MONOMER
   KEGG R01361

2. (S)-3-hydroxy-3-methylglutaryl-CoA acetoacetate-lyase (acetyl-CoA-forming), EC 4.1.3.4
   acetoacetate + acetyl-CoA(4-) <-> (3S)-3-hydroxy-3-methylglutaryl-CoA(5-)  (intracellular)
   Genes: PsycPRwf_2063
   KEGG R01360

3. succinyl-CoA:acetoacetate CoA-transferase, EC 2.8.3.5
   acetoacetate + succinyl-CoA(5-) <-> acetoacetyl-CoA(4-) + succinate(2-)  (intracellular)
   Genes: PsycPRwf_1705 or PsycPRwf_1706
   KEGG R00410

4. Acetyl-CoA:acetyl-CoA C-acetyltransferase, EC 2.3.1.16, 2.3.1.9
   CoA + acetoacetyl-CoA(4-) <-> 2 acetyl-CoA(4-)  (intracellular)
   Genes: PsycPRwf_1186 or PsycPRwf_1390 or PsycPRwf_2011
   KEGG R00238

Genes: PsycPRwf_1186, PsycPRwf_1390, PsycPRwf_2011, PsycPRwf_2063, PsycPRwf_1704, MetaCyc_GHZF_1737_MONOMER, PsycPRwf_1705, PsycPRwf_1706

Subsystem: Synthesis and degradation of ketone bodies